Pentose phosphate pathway in Lactobacillus gasseri ERR2221164
Subsystem of AGORA2 Lactobacillus gasseri ERR2221164, a genome-scale metabolic model of Lactobacillus gasseri ERR2221164, version 2.01. It holds 18 reactions and 17 genes.
Reactions are grouped by the subsystem they have in other AGORA2 strains.

1. Deoxyribokinase (DRBK), EC 2.7.1.15
   ATP + 2-deoxy-D-ribose => 2-deoxy-D-ribose 5-phosphate(2-) + ADP + H+  (cytoplasm)
   Genes: ERR2221164.contigs.RAST.CDS.1433
   Rhea 30874; KEGG R02750; MetaNetX MNXR97781

2. 2-Deoxy-D-ribose-5-phosphate acetaldehyde-lyase (DRPAr), EC 4.1.2.4
   2-deoxy-D-ribose 5-phosphate(2-) <=> Acetaldehyde + Glyceraldehyde 3-phosphate  (cytoplasm)
   Genes: ERR2221164.contigs.RAST.CDS.394
   MetaNetX MNXR50871

3. Transketolase (TKT1), EC 2.2.1.1
   alpha-D-Ribose 5-phosphate + D-xylulose 5-phosphate(2-) <=> Glyceraldehyde 3-phosphate + Sedoheptulose 7-phosphate  (cytoplasm)
   Genes: ERR2221164.contigs.RAST.CDS.1671 or ERR2221164.contigs.RAST.CDS.1672
   MetaNetX MNXR104868

4. Transketolase (TKT2), EC 2.2.1.1
   D-Erythrose 4-phosphate + D-xylulose 5-phosphate(2-) <=> D-Fructose 6-phosphate + Glyceraldehyde 3-phosphate  (cytoplasm)
   Genes: ERR2221164.contigs.RAST.CDS.1671 or ERR2221164.contigs.RAST.CDS.1672
   KEGG R01830; MetaNetX MNXR104869

5. ATPSedoheptulose 7-phosphate 1-phosphotransferase (PFK_3), EC 2.7.1.11
   ATP + Sedoheptulose 7-phosphate => ADP + H+ + Sedoheptulose 1,7-bisphosphate  (cytoplasm)
   Genes: ERR2221164.contigs.RAST.CDS.808
   MetaNetX MNXR4174

6. Sedoheptulose 1,7-bisphosphate D-glyceraldehyde-3-phosphate-lyase (FBA3), EC 4.1.2.13
   Sedoheptulose 1,7-bisphosphate <=> Dihydroxyacetone phosphate + D-Erythrose 4-phosphate  (cytoplasm)
   Genes: ERR2221164.contigs.RAST.CDS.1313
   MetaNetX MNXR2186

7. beta-D-Glucose-6-phosphateNADP+ 1-oxoreductase (G6PBDH), EC 1.1.1.49
   beta-D-glucose 6-phosphate + NADP+ <=> 6-phospho-D-glucono-1,5-lactone + H+ + NADPH  (cytoplasm)
   Genes: ERR2221164.contigs.RAST.CDS.710
   MetaNetX MNXR2456

8. 6-Phosphogluconolactonase (PGL), EC 3.1.1.31
   6-phospho-D-glucono-1,5-lactone + H2O => 6-Phospho-D-gluconate + H+  (cytoplasm)
   Genes: ERR2221164.contigs.RAST.CDS.313
   Rhea 12559; KEGG R02035; MetaNetX MNXR102539

9. Phosphogluconate Dehydrogenase (GND), EC 1.1.1.351, 1.1.1.44
   6-Phospho-D-gluconate + NADP+ => CO2 + NADPH + D-ribulose 5-phosphate(2-)  (cytoplasm)
   Genes: ERR2221164.contigs.RAST.CDS.1205
   Rhea 10119; KEGG R01528; MetaNetX MNXR100389

10. Ribulose 5-Phosphate 3-Epimerase (RPE), EC 5.1.3.1
   D-ribulose 5-phosphate(2-) <=> D-xylulose 5-phosphate(2-)  (cytoplasm)
   Genes: ERR2221164.contigs.RAST.CDS.1515
   KEGG R01529; MetaNetX MNXR104083

11. D-Xylulose 5-phosphate D-glyceraldehyde-3-phosphate-lyase (XU5PG3PL), EC 4.1.2.22
   phosphate + D-xylulose 5-phosphate(2-) => Acetyl phosphate + Glyceraldehyde 3-phosphate + H2O  (cytoplasm)
   Genes: ERR2221164.contigs.RAST.CDS.1440
   MetaNetX MNXR79509

12. Ribose-5-Phosphate Isomerase (RPI), EC 5.3.1.6
   alpha-D-Ribose 5-phosphate <=> D-ribulose 5-phosphate(2-)  (cytoplasm)
   Genes: ERR2221164.contigs.RAST.CDS.95 or ERR2221164.contigs.RAST.CDS.1434
   MetaNetX MNXR104084

13. phosphogluconate dehydrogenase, NAD-dependent (GND2)
   6-Phospho-D-gluconate + NAD+ => CO2 + NADH + D-ribulose 5-phosphate(2-)  (cytoplasm)
   Genes: ERR2221164.contigs.RAST.CDS.1205
   MetaNetX MNXR22552

14. glucose 6-phosphate dehydrogenase (G6PDH2)
   D-Glucose 6-phosphate + NADP+ => 6-phospho-D-glucono-1,5-lactone + H+ + NADPH  (cytoplasm)
   Genes: ERR2221164.contigs.RAST.CDS.710

15. Gluconate dehydratase (GLCND), EC 4.2.1.39
   D-gluconate => 2-Dehydro-3-deoxy-D-gluconate + H2O  (cytoplasm)
   Genes: ERR2221164.contigs.RAST.CDS.1837
   MetaNetX MNXR7637

16. gluconokinase (GNK), EC 2.7.1.12
   ATP + D-gluconate => 6-Phospho-D-gluconate + ADP + H+  (cytoplasm)
   Genes: ERR2221164.contigs.RAST.CDS.643
   Rhea 19436; KEGG R01737; MetaNetX MNXR100390

17. Ribokinase (RBK), EC 2.7.1.15
   ATP + D-ribose => ADP + H+ + alpha-D-Ribose 5-phosphate  (cytoplasm)
   Genes: ERR2221164.contigs.RAST.CDS.1433
   MetaNetX MNXR103431

18. Phosphoribosylpyrophosphate Synthetase (PRPPS), EC 2.7.6.1
   ATP + alpha-D-Ribose 5-phosphate <=> AMP + H+ + 5-Phospho-alpha-D-ribose 1-diphosphate  (cytoplasm)
   Genes: ERR2221164.contigs.RAST.CDS.1102 or ERR2221164.contigs.RAST.CDS.510
   MetaNetX MNXR103215

Genes: ERR2221164.contigs.RAST.CDS.1433, ERR2221164.contigs.RAST.CDS.394, ERR2221164.contigs.RAST.CDS.1313, ERR2221164.contigs.RAST.CDS.710, ERR2221164.contigs.RAST.CDS.1837, ERR2221164.contigs.RAST.CDS.1205, ERR2221164.contigs.RAST.CDS.643, ERR2221164.contigs.RAST.CDS.808, ERR2221164.contigs.RAST.CDS.313, ERR2221164.contigs.RAST.CDS.1102, ERR2221164.contigs.RAST.CDS.510, ERR2221164.contigs.RAST.CDS.1515, ERR2221164.contigs.RAST.CDS.95, ERR2221164.contigs.RAST.CDS.1434, ERR2221164.contigs.RAST.CDS.1671, ERR2221164.contigs.RAST.CDS.1672, ERR2221164.contigs.RAST.CDS.1440